Organism: Cucumis sativus L.
Source: MapMan bin assignment (PLAZA 5.0)

Component MED12 (1):
CsaV3_3G008910

Component MED13 (1):
CsaV3_1G041680

Component CDK8 (1):
CsaV3_4G031270

Component CycC (1):
CsaV3_2G019680

MapMan bin: RNA biosynthesis > RNA polymerase II-dependent transcription > transcription co-activation > MEDIATOR complex > regulatory kinase module
Identifier: 15.3.4.4.4
Parent bin: RNA biosynthesis > RNA polymerase II-dependent transcription > transcription co-activation > MEDIATOR complex
Child terms with annotated genes: RNA biosynthesis > RNA polymerase II-dependent transcription > transcription co-activation > MEDIATOR complex > regulatory kinase module > component MED12 (1); RNA biosynthesis > RNA polymerase II-dependent transcription > transcription co-activation > MEDIATOR complex > regulatory kinase module > component MED13 (1); RNA biosynthesis > RNA polymerase II-dependent transcription > transcription co-activation > MEDIATOR complex > regulatory kinase module > component CDK8 (1); RNA biosynthesis > RNA polymerase II-dependent transcription > transcription co-activation > MEDIATOR complex > regulatory kinase module > component CycC (1)
